MapMan bin: Protein biosynthesis > ribosome biogenesis > small ribosomal subunit (SSU) > SSU proteome > component RPS17
Species: Triticum dicoccoides
Database: MapMan bin assignment (PLAZA 5.0)
Identifier: 17.1.3.1.19
Parent bin: Protein biosynthesis > ribosome biogenesis > small ribosomal subunit (SSU) > SSU proteome

Genes assigned to this bin (2):
- TRIDC1AG024160
- TRIDC1BG029370
